Organism: Kibdelosporangium phytohabitans. Proteins placed by automatic annotation (unreviewed entries).

Member: dTDP-4-dehydrorhamnose 3,5-epimerase (EC 5.1.3.13). Genes: AOZ06_47830 (A0A0N9I426)
  dTDP-4-dehydro-6-deoxy-alpha-D-glucose = dTDP-4-dehydro-beta-L-rhamnose [RHEA:16969]
Other members. Genes: AOZ06_48220 (A0A0N9IKL6)

Pathway: dTDP-L-rhamnose biosynthesis (carbohydrate biosynthesis) in Kibdelosporangium phytohabitans.
